Pathway: RNA polymerase - Brachypodium distachyon (stiff brome)
KEGG pathway bdi03020
Organism: Brachypodium distachyon (stiff brome) (Eukaryotes > Plants > Monocots > Grass family)
Projected from a reference pathway through KEGG orthologs, so not all of it need apply to this organism.
Class: Genetic Information Processing > Transcription

Genes
  rpoB (6439892): RNA polymerase beta subunit [K03043; EC 2.7.7.6]
  106865719: uncharacterized protein LOC106865719 [K03046; EC 2.7.7.6]
  rpoC1 (6439871): RNA polymerase beta' subunit [K03046; EC 2.7.7.6]
  rpoA (6439777): RNA polymerase alpha subunit [K03040; EC 2.7.7.6]
  100838357: DNA-directed RNA polymerase II subunit RPB2 [K03010; EC 2.7.7.6]
  100841250: DNA-directed RNA polymerase II subunit 1 [K03006; EC 2.7.7.6]
  100833824: DNA-directed RNA polymerases II, IV and V subunit 3 [K03011]
  100828839: DNA-directed RNA polymerases II, IV and V subunit 11 isoform X2 [K03008]
  100839628: DNA-directed RNA polymerases II, IV and V subunit 11 [K03008]
  100843177: DNA-directed RNA polymerase II subunit 4 [K03012]
  104583855: DNA-directed RNA polymerases IV and V subunit 4 [K03012]
  100821003: DNA-directed RNA polymerase II subunit RPB7 [K03015]
  100821357: DNA-directed RNA polymerases II, IV and V subunit 9B [K03017]
  100840396: DNA-directed RNA polymerases II, IV and V subunit 9A [K03017]
  100845538: DNA-directed RNA polymerases II, IV and V subunit 9A [K03017]
  100839519: DNA-directed RNA polymerase III subunit 2 isoform X1 [K03021; EC 2.7.7.6]
  100830443: DNA-directed RNA polymerase III subunit 1 [K03018; EC 2.7.7.6]
  100846820: DNA-directed RNA polymerase III subunit 1 [K03018; EC 2.7.7.6]
  100834353: DNA-directed RNA polymerases I and III subunit RPAC2 [K03020]
  100839460: DNA-directed RNA polymerases I and III subunit RPAC2 [K03020]
  100828268: DNA-directed RNA polymerases I and III subunit rpac1 [K03027]
  100837993: DNA-directed RNA polymerase III subunit RPC3 [K03023]
  100824963: uncharacterized protein LOC100824963 isoform X2 [K03026]
  100833252: DNA-directed RNA polymerase III subunit RPC4 isoform X1 [K03026]
  100834988: DNA-directed RNA polymerase III subunit RPC4 [K03026]
  100846711: uncharacterized protein LOC100846711 isoform X1 [K03026]
  100836051: uncharacterized protein LOC100836051 isoform X1 [K14721]
  100832994: DNA-directed RNA polymerase III subunit rpc6 [K03025]
  100840897: DNA-directed RNA polymerase III subunit rpc6 [K03025]
  100844933: glutamic acid-rich protein [K03024]
  100831013: DNA-directed RNA polymerase III subunit RPC8 [K03022]
  100846267: DNA-directed RNA polymerase III subunit RPC8 [K03022]
  100837108: uncharacterized protein LOC100837108 [K25304]
  100840316: uncharacterized protein LOC100840316 [K03019]
  100834726: DNA-directed RNA polymerase I subunit 2 [K03002; EC 2.7.7.6]
  100821444: DNA-directed RNA polymerase I subunit 1 [K02999; EC 2.7.7.6]
  100824554: DNA-directed RNA polymerase I subunit RPA12 [K03000]
  100830304: uncharacterized protein LOC100830304 [K03004]
  100835360: DNA-directed RNA polymerase I subunit rpa49 [K03005]
  100831395: DNA-directed RNA polymerases II and IV subunit 5A [K03013]
  100836489: DNA-directed RNA polymerase V subunit 5A [K03013]
  100840962: DNA-directed RNA polymerase V subunit 5A [K03013]
  100844964: DNA-directed RNA polymerases II and IV subunit 5A [K03013]
  100844296: DNA-directed RNA polymerases II and V subunit 6B [K03014]
  100845664: DNA-directed RNA polymerases II and V subunit 6B [K03014]
  100837358: DNA-directed RNA polymerases II, IV and V subunit 8B [K03016]
  100842614: DNA-directed RNA polymerases II, IV and V subunit 8B [K03016]
  100828953: DNA-directed RNA polymerases II, IV and V subunit 12 [K03009]
  100843746: DNA-directed RNA polymerases II, IV and V subunit 12 [K03009]
  100844690: DNA-directed RNA polymerases II, IV and V subunit 12 [K03009]
  100822387: DNA-directed RNA polymerases I, II, and III subunit RPABC5 [K03007]
  100828005: DNA-directed RNA polymerases I, II, and III subunit RPABC5 [K03007]
  100842842: DNA-directed RNA polymerase IV subunit 1 isoform X1 [K16250; EC 2.7.7.6]
  100825545: DNA-directed RNA polymerase V subunit 1 [K16251; EC 2.7.7.6]
  100821466: DNA-directed RNA polymerases IV and V subunit 2 [K16252; EC 2.7.7.6]
  100822006: DNA-directed RNA polymerases IV and V subunit 2 [K16252; EC 2.7.7.6]
  100832497: DNA-directed RNA polymerases IV and V subunit 2 isoform X2 [K16252; EC 2.7.7.6]
  100839312: DNA-directed RNA polymerases IV and V subunit 2 [K16252; EC 2.7.7.6]
  100836334: DNA-directed RNA polymerase V subunit 7 [K16253]
  100842749: DNA-directed RNA polymerase V subunit 7 [K16253]
